Organism: Anaerobranca gottschalkii DSM 13577. Proteins placed by automatic annotation (unreviewed entries).

Sub-pathway: FMN from riboflavin (ATP route)
Step 1 of 1: riboflavin kinase (EC 2.7.1.26); FAD synthase (EC 2.7.7.2). Genes: SAMN03080614_100756 (A0A1H9Z8Y9)
  riboflavin + ATP = FMN + ADP + H(+) [RHEA:14357]
  FMN + ATP + H(+) = FAD + diphosphate [RHEA:17237]

Pathway: FMN biosynthesis (cofactor biosynthesis) in Anaerobranca gottschalkii DSM 13577.
